# Valine Biosynthesis (SMP0395089, PW405433)

Organism: Acinetobacter johnsonii SH046
Category: Metabolite Pathway / Metabolic
Propagated by homology from SMP0000832

## Reactions among these elements
1. 2 Pyruvic acid => (S)-2-Acetolactate + Carbon dioxide; enzyme: acetolactate synthase

## Proteins
Transport protein; Branched-chain-amino-acid aminotransferase; Ketol-acid reductoisomerase (NADP(+)); Dihydroxy-acid dehydratase; Pyruvate dehydrogenase

## Genes in the diagram
HMPREF0016_00251, HMPREF0016_00250, ilvN, ilvE, ilvC, ilvD

## Compounds and other labels in the diagram
(R)-2,3-Dihydroxy-isovalerate; (S)-2-Acetolactate; Amino acid; Carbon dioxide; Hydrogen Ion; Isovaleric acid; L-Glutamic acid; L-Valine; NADP; NADPH; Oxoglutaric acid; Protein; Pyruvic acid; Water

## Description
The pathway of valine biosynthesis starts with pyruvic acid interacting with a hydrogen ion through a acetolactate synthase / acetohydroxybutanoate synthase or a acetohydroxybutanoate synthase / acetolactate synthase resulting in the release of carbon dioxide and (S)-2-acetolactate. The latter compound then interacts with a hydrogen ion through an NADPH driven acetohydroxy acid isomeroreductase resulting in the release of a NADP and an (R) 2,3-dihydroxy-3-methylvalerate. The latter compound is then dehydrated by a dihydroxy acid dehydratase resulting in the release of water and isovaleric acid. Isovaleric acid interacts with an L-glutamic acid through a Valine Transaminase resulting in a oxoglutaric acid and an L-valine. L-valine is then transported into the periplasmic space through a L-valine efflux transporter.